AMP biosynthesis via de novo pathway in Lactobacillus selangorensis

Class: Purine metabolism. Proteins placed by automatic annotation (unreviewed entries).

Sub-pathway: AMP from IMP
Step 1 of 2: adenylosuccinate synthase (EC 6.3.4.4). Genes: purA (IV40_GL001024, A0A0R2FUX7)
  IMP + L-aspartate + GTP = N(6)-(1,2-dicarboxyethyl)-AMP + GDP + phosphate + 2 H(+) [RHEA:15753]
Step 2 of 2: adenylosuccinate lyase (EC 4.3.2.2). Genes: IV40_GL000543 (A0A0R2FMX1)
  N(6)-(1,2-dicarboxyethyl)-AMP = fumarate + AMP [RHEA:16853]
  (2S)-2-[5-amino-1-(5-phospho-beta-D-ribosyl)imidazole-4-carboxamido]succinate = 5-amino-1-(5-phospho-beta-D-ribosyl)imidazole-4-carboxamide + fumarate [RHEA:23920]
